One subsystem of EMBL GEMs Gordonia desulfuricans NBRC 100010, a genome-scale metabolic model of Gordonia desulfuricans NBRC 100010: 9 reactions and 14 genes.
The model file names no subsystems; reactions are grouped by the subsystem or pathway that their identifiers have in BiGG, VMH, KEGG or MetaCyc, so a group may be only a fragment of its pathway.

1. Alanyl aminopeptidase (cys-gly), EC 3.4.13.18
   Cys-Gly + H2O => L-Cysteine + Glycine  (cytosol)
   Genes: WP_059035139.1 or WP_059039388.1

2. Cysteine synthase  Thiosulfate, EC 2.5.1.47, 2.5.1.49, 4.2.99.8
   O-Acetyl-L-serine + Reduced thioredoxin + Thiosulfate <=> Acetate + L-Cysteine + H+ + Sulfite + Oxidized thioredoxin  (cytosol)

3. Cysteine Desulfhydrase, EC 4.4.1.8
   L-Cysteine + H2O => Hydrogen sulfide + Ammonium + Pyruvate  (cytosol)
   Genes: WP_059035217.1

4. Cysteine synthase, EC 2.5.1.65
   O-Acetyl-L-serine + Hydrogen sulfide => Acetate + L-Cysteine + H+  (cytosol)
   Genes: WP_020791026.1 or WP_020792888.1

5. Sulfate adenyltransferase, EC 2.7.7.4
   ATP + GTP + H2O + Sulfate => Adenosine 5'-phosphosulfate + GDP + Phosphate + Diphosphate  (cytosol)
   Genes: WP_020789921.1 or (WP_020793879.1 and WP_059035958.1)

6. Adenylyl-sulfate kinase, EC 2.7.1.25
   Adenosine 5'-phosphosulfate + ATP => ADP + H+ + 3'-Phosphoadenylyl sulfate  (cytosol)
   Genes: WP_083534211.1 or (WP_020793879.1 and WP_059035958.1)

7. Phosphoadenylyl-sulfate reductase (thioredoxin), EC 1.8.4.8
   3'-Phosphoadenylyl sulfate + Reduced thioredoxin => 2 H+ + Adenosine 3',5'-bisphosphate + Sulfite + Oxidized thioredoxin  (cytosol)
   Genes: WP_020792014.1 or WP_059035274.1 or WP_059039498.1

8. 3',5'-bisphosphate nucleotidase, EC 3.1.3.7
   H2O + Adenosine 3',5'-bisphosphate => AMP + Phosphate  (cytosol)
   Genes: WP_059035956.1

9. Serine O-acetyltransferase, EC 2.3.1.30
   Acetyl-CoA + L-Serine <=> O-Acetyl-L-serine + Coenzyme A  (cytosol)
   Genes: WP_083534258.1

Subsystem: Cysteine Metabolism